# Other glycan degradation - Geothrix oryzae
KEGG pathway gex00511
Organism: Geothrix oryzae (Prokaryotes > Bacteria > Acidobacteriota > Geothrix)
Derived from the reference map by orthology, which does not show that the pathway is active here.
Only part of this genome's gene assignments is listed here.
Class: Metabolism > Glycan biosynthesis and metabolism

Genes:
GETHOR_08860: alpha-mannosidase [K01191; EC 3.2.1.24]
